One subsystem of AGORA2 Clostridium boliviensis ERR171272, a genome-scale metabolic model of Clostridium boliviensis ERR171272, version 2.01: 11 reactions and 10 genes.

1. adenylsuccinate lyase, EC 4.3.2.2
   N6-(1,2-Dicarboxyethyl)-AMP <=> AMP + Fumarate  (cytosol)
   Genes: ERR171272.contigs.RAST.CDS.1346 or ERR171272.contigs.RAST.CDS.420

2. adenylosuccinate lyase, EC 4.3.2.2
   (S)-2-[5-Amino-1-(5-phospho-D-ribosyl)imidazole-4-carboxamido]succinate <=> 5-Amino-1-(5-Phospho-D-ribosyl)imidazole-4-carboxamide + Fumarate  (cytosol)
   Genes: ERR171272.contigs.RAST.CDS.1346 or ERR171272.contigs.RAST.CDS.420

3. Phosphoribosylaminoimidazolecarboxamide Formyltransferase, EC 2.1.2.3
   10-Formyltetrahydrofolate + 5-Amino-1-(5-Phospho-D-ribosyl)imidazole-4-carboxamide <=> 5-Formamido-1-(5-phospho-D-ribosyl)imidazole-4-carboxamide + 5,6,7,8-Tetrahydrofolate  (cytosol)
   Genes: ERR171272.contigs.RAST.CDS.5980 and ERR171272.contigs.RAST.CDS.5980

4. IMP Cyclohydrolase, EC 2.1.2.3, 3.5.4.10
   H2O + IMP <=> 5-Formamido-1-(5-phospho-D-ribosyl)imidazole-4-carboxamide  (cytosol)
   Genes: ERR171272.contigs.RAST.CDS.5980 and ERR171272.contigs.RAST.CDS.5980

5. Glutamine Phosphoribosyldiphosphate Amidotransferase, EC 2.4.2.14
   L-glutamine + H2O + 5-Phospho-alpha-D-ribose 1-diphosphate => L-glutamate + Diphosphate + 5-Phospho-beta-D-ribosylamine  (cytosol)
   Genes: ERR171272.contigs.RAST.CDS.421

6. phosphoribosylglycinamide synthetase, EC 6.3.4.13
   ATP + Glycine + 5-Phospho-beta-D-ribosylamine => ADP + N1-(5-Phospho-D-ribosyl)glycinamide + H+ + phosphate  (cytosol)
   Genes: ERR171272.contigs.RAST.CDS.2575

7. phosphoribosylglycinamide formyltransferase, irreversible, EC 2.1.2.2
   10-Formyltetrahydrofolate + N1-(5-Phospho-D-ribosyl)glycinamide => N2-Formyl-N1-(5-phospho-D-ribosyl)glycinamide + H+ + 5,6,7,8-Tetrahydrofolate  (cytosol)
   Genes: ERR171272.contigs.RAST.CDS.2574

8. Phosphoribosylformylglycinamidine Synthase, EC 6.3.5.3
   ATP + N2-Formyl-N1-(5-phospho-D-ribosyl)glycinamide + L-glutamine + H2O => ADP + 2-(Formamido)-N1-(5-phospho-D-ribosyl)acetamidine + L-glutamate + H+ + phosphate  (cytosol)
   Genes: ERR171272.contigs.RAST.CDS.4035 and ERR171272.contigs.RAST.CDS.4035 and unknown gene

9. phosphoribosylaminoimidazole synthase, EC 6.3.3.1
   ATP + 2-(Formamido)-N1-(5-phospho-D-ribosyl)acetamidine => ADP + 5-amino-1-(5-phospho-D-ribosyl)imidazole + 2 H+ + phosphate  (cytosol)
   Genes: ERR171272.contigs.RAST.CDS.2573

10. Phosphoribosylaminoimidazole carboxylase, EC 4.1.1.21
   5-amino-1-(5-phospho-D-ribosyl)imidazole + ATP + Bicarbonate => 5-amino-1-(5-phospho-D-ribosyl)imidazole-4-carboxylate + ADP + H+ + phosphate  (cytosol)
   Genes: unknown gene and ERR171272.contigs.RAST.CDS.2572

11. phosphoribosylaminoimidazolesuccinocarboxamide synthase, EC 6.3.2.6
   5-amino-1-(5-phospho-D-ribosyl)imidazole-4-carboxylate + L-aspartate + ATP => (S)-2-[5-Amino-1-(5-phospho-D-ribosyl)imidazole-4-carboxamido]succinate + ADP + H+ + phosphate  (cytosol)
   Genes: ERR171272.contigs.RAST.CDS.422

Subsystem: Purine synthesis